Methylglyoxal Metabolism in Paenarthrobacter aurescens TC1
Subsystem of EMBL GEMs Paenarthrobacter aurescens TC1, a genome-scale metabolic model of Paenarthrobacter aurescens TC1. It holds 4 reactions and 8 genes.
The model file names no subsystems; reactions are grouped by the subsystem or pathway that their identifiers have in BiGG, VMH, KEGG or MetaCyc, so a group may be only a fragment of its pathway.

reaction | equation | compartment | EC | gene rule | PMID
Hydroxyacylglutathione hydrolase | H2O + (R)-S-Lactoylglutathione → Reduced glutathione + H+ + D-Lactate | cytosol | 3.1.2.6 | WP_011774999.1 or WP_011777009.1 | -
Lacaldehyde reductase (R-propane-1,2-diol forming) | H+ + D-Lactaldehyde + NADH ⇌ (R)-Propane-1,2-diol + NAD+ | cytosol | 1.1.1.77 | WP_011773405.1 | -
Methylglyoxal synthase | Dihydroxyacetone phosphate → Methylglyoxal + Phosphate | cytosol | 4.2.3.3 | WP_011774002.1 (can also be spontaneous) | -
Aldose reductase (methylglyoxal) | H+ + Methylglyoxal + NADPH → Acetol + NADP+ | cytosol | 1.1.1.- | WP_011773595.1 or WP_011774554.1 or WP_011775543.1 or WP_011776383.1 | -